Organism: Oryza brachyantha
Source: MapMan bin assignment (PLAZA 5.0)

Genes assigned to this bin (1):
- OB02G20220

MapMan bin: RNA processing > organelle machinery > pre-mRNA splicing > mitochondrial RNA splicing > group-II intron splicing > splicing factor (MISF68)
Identifier: 16.11.4.2.1.11
Parent bin: RNA processing > organelle machinery > pre-mRNA splicing > mitochondrial RNA splicing > group-II intron splicing
